CCL1
Organism: Equus caballus

Receptors in cell-cell communication lists:
1. ACKR1: listed by ConnectomeDB2025; inferred from the human pair; PMID 15358176
2. CCR8: listed by ConnectomeDB2025; inferred from the human pair; PMID 10419462, 12645948, 16221874, 9211859